Starch and sucrose metabolism in Alloactinosynnema iranicum IBRC M 10403
Subsystem of EMBL GEMs Alloactinosynnema iranicum IBRC M 10403, a genome-scale metabolic model of Alloactinosynnema iranicum IBRC M 10403. It holds 3 reactions and 3 genes.
The model file names no subsystems; reactions are grouped by the subsystem or pathway that their identifiers have in BiGG, VMH, KEGG or MetaCyc, so a group may be only a fragment of its pathway.

- H2O + Cellobiose → 2 D-Glucose in the cytosol. Beta-glucosidase (EC 3.2.1.74), encoded by WP_091449428.1.
- H2O + Maltose → 2 D-Glucose in the cytosol. Alpha glucosidase (EC 3.2.1.20), encoded by WP_091454558.1.
- Maltose + Phosphate → D-Glucose + Beta D Glucose 1 phosphate in the cytosol. Maltose phosphorylase (EC 2.4.1.8), encoded by WP_091450994.1.